# Non-homologous end-joining - Luteibacter flocculans
KEGG pathway lfl03450
Organism: Luteibacter flocculans (Prokaryotes > Bacteria > other Gammaproteobacteria > Luteibacter)
The steps and any description are KEGG's general ones. This genome's genes are matched to them by orthology.
Class: Genetic Information Processing > Replication and repair

Genes:
- IM816_02740: Ku protein [K10979]
- ligD (IM816_00670): DNA ligase [K01971; EC 6.5.1.1]
- ligD (IM816_02745): non-homologous end-joining DNA ligase [K01971; EC 6.5.1.1]
